Protein biosynthesis > translation initiation > Pre-Initiation Complex (PIC) module > eIF2 Met-tRNA binding factor activity > eIF2 Met-tRNA binding factor complex > component eIF2-gamma
Oryza sativa ssp. indica, MapMan bin assignment (PLAZA 5.0)

Identifier: 17.4.1.2.1.3
Parent bin: Protein biosynthesis > translation initiation > Pre-Initiation Complex (PIC) module > eIF2 Met-tRNA binding factor activity > eIF2 Met-tRNA binding factor complex

Genes assigned to this bin (2):
- OsR498G1221040200.01
- OsR498G1222073700.01
